A KEGG organism pathway
Organism: Sander vitreus (walleye) (Eukaryotes > Animals > Fishes > other Teleostei)
Projected from a reference pathway through KEGG orthologs, so not all of it need apply to this organism.
Only part of this genome's gene assignments is listed here.

[Reactions]
* Phosphatidylcholine => Linoleate. Phosphatidylcholine + H2O <=> 1-Acyl-sn-glycero-3-phosphocholine + Linoleate (R07064, EC 3.1.1.4). Catalysed by secretory phospholipase A2: pla2g12a (144525225), 144527429, pla2g10 (144530093), 144531408; phospholipase B1, membrane-associated: 144533849; cytosolic phospholipase A2: pla2g4ab (144523184); calcium-independent phospholipase A2: pla2g6 (144533600).
* Linoleate => 9(10)-EpOME. Linoleate + Oxygen + NADPH + H+ <=> 9(10)-EpOME + NADP+ + H2O (R07055, EC 1.14.14.1). Catalysed by cytochrome P450 family 3 subfamily A: 144534499.
* Linoleate => 12(13)-EpOME. Linoleate + Oxygen + NADPH + H+ <=> 12(13)-EpOME + NADP+ + H2O (R07056, EC 1.14.14.1). Catalysed by cytochrome P450 family 3 subfamily A: 144534499.

Name of this pathway: Linoleic acid metabolism - Sander vitreus (walleye)
KEGG pathway svit00591
Class: Metabolism > Lipid metabolism
